Organism: Mus musculus (translated from human by orthology)

Regulation collected from pathway and interaction resources:
- Foxp3 (Forkhead box protein P3) regulates transcription of [this gene product] [HTRIdb; PMID 20554955]

Target: Ighv8-6
Identifier: A0A0A6YXA3